# Zpz_sc00686.1.g00070.1.sm.mk targets (part 9 of 15)

Organism: Zoysia pacifica
Source: PlantRegMap

Genes with the motif in their promoter, continued:
Zpz_sc00034.1.g00280.1.sm.mkhc, Zpz_sc03544.1.g00030.1.am.mk, Zpz_sc05684.1.g00030.1.sm.mkhc, Zpz_sc00030.1.g00370.1.sm.mk, Zpz_sc04707.1.g00050.1.am.mk, Zpz_sc01112.1.g00020.1.sm.mk, Zpz_sc01891.1.g00030.1.sm.mk, Zpz_sc05320.1.g00040.1.sm.mk, Zpz_sc01483.1.g00150.1.am.mk, Zpz_sc03577.1.g00040.1.sm.mkhc, Zpz_sc00982.1.g00220.1.am.mk, Zpz_sc01810.1.g00050.1.am.mkhc, Zpz_sc00766.1.g00090.1.am.mk, Zpz_sc00026.1.g00970.1.sm.mkhc, Zpz_sc02273.1.g00010.1.sm.mkhc, Zpz_sc01190.1.g00240.1.am.mkhc, Zpz_sc00496.1.g00220.1.sm.mkhc, Zpz_sc00301.1.g00230.1.am.mk, Zpz_sc02377.1.g00080.1.am.mk, Zpz_sc00767.1.g00140.1.sm.mk, Zpz_sc00912.1.g00110.1.sm.mkhc, Zpz_sc02007.1.g00040.1.sm.mkhc, Zpz_sc02111.1.g00100.1.am.mk, Zpz_sc04979.1.g00010.1.am.mk, Zpz_sc01574.1.g00050.1.am.mk,
Zpz_sc01579.1.g00130.1.sm.mkhc, Zpz_sc00589.1.g00150.1.am.mkhc, Zpz_sc00237.1.g00670.1.am.mk, Zpz_sc02052.1.g00100.1.am.mk, Zpz_sc00022.1.g00590.1.sm.mkhc, Zpz_sc00453.1.g00240.1.sm.mkhc, Zpz_sc00108.1.g00450.1.am.mk, Zpz_sc02874.1.g00060.1.sm.mkhc, Zpz_sc00581.1.g00040.1.am.mk, Zpz_sc00426.1.g00340.1.am.mk, Zpz_sc08642.1.g00010.1.sm.mk, Zpz_sc00026.1.g00130.1.am.mk, Zpz_sc01533.1.g00070.1.am.mk, Zpz_sc00015.1.g00710.1.am.mkhc, Zpz_sc00838.1.g00270.1.sm.mkhc, Zpz_sc00083.1.g00250.1.sm.mkhc, Zpz_sc00856.1.g00310.1.sm.mk, Zpz_sc01155.1.g00020.1.am.mk, Zpz_sc00146.1.g00660.1.sm.mk, Zpz_sc02227.1.g00080.1.sm.mkhc, Zpz_sc01096.1.g00120.1.sm.mkhc, Zpz_sc00911.1.g00110.1.sm.mkhc, Zpz_sc01055.1.g00180.1.am.mkhc, Zpz_sc04189.1.g00030.1.am.mkhc, Zpz_sc00138.1.g00010.1.am.mk,
Zpz_sc01245.1.g00080.1.sm.mk, Zpz_sc00539.1.g00070.1.sm.mkhc, Zpz_sc00276.1.g00100.1.am.mk, Zpz_sc01185.1.g00230.1.sm.mk, Zpz_sc02213.1.g00150.1.am.mk, Zpz_sc01603.1.g00100.1.am.mk, Zpz_sc01177.1.g00010.1.am.mk, Zpz_sc00373.1.g00080.1.sm.mkhc, Zpz_sc00167.1.g00210.1.am.mk, Zpz_sc01790.1.g00040.1.am.mk, Zpz_sc04293.1.g00020.1.am.mkhc, Zpz_sc03203.1.g00040.1.sm.mkhc, Zpz_sc02455.1.g00020.1.sm.mk, Zpz_sc00419.1.g00030.1.sm.mkhc, Zpz_sc01176.1.g00080.1.es.mkhc, Zpz_sc01310.1.g00150.1.sm.mk, Zpz_sc05297.1.g00020.1.am.mk, Zpz_sc00591.1.g00030.1.sm.mk, Zpz_sc00281.1.g00100.1.sm.mk, Zpz_sc04986.1.g00020.1.am.mk, Zpz_sc01445.1.g00140.1.es.mkhc, Zpz_sc00991.1.g00130.1.am.mk, Zpz_sc01680.1.g00060.1.am.mk, Zpz_sc00331.1.g00040.1.am.mk, Zpz_sc01856.1.g00070.1.am.mk,
Zpz_sc00919.1.g00180.1.sm.mk, Zpz_sc00796.1.g00170.1.sm.mkhc, Zpz_sc00282.1.g00270.1.am.mk, Zpz_sc01318.1.g00130.1.sm.mk, Zpz_sc00125.1.g00190.1.am.mk, Zpz_sc00062.1.g00710.1.sm.mkhc, Zpz_sc00841.1.g00100.1.sm.mkhc, Zpz_sc01322.1.g00020.1.am.mk, Zpz_sc00167.1.g00340.1.sm.mkhc, Zpz_sc00216.1.g00170.1.am.mk, Zpz_sc00032.1.g00330.1.am.mk, Zpz_sc01741.1.g00050.1.am.mk, Zpz_sc00045.1.g00080.1.sm.mkhc, Zpz_sc02427.1.g00080.1.sm.mkhc, Zpz_sc00306.1.g00040.1.sm.mkhc, Zpz_sc00899.1.g00140.1.sm.mkhc, Zpz_sc00848.1.g00010.1.sm.mk, Zpz_sc00433.1.g00310.1.am.mk, Zpz_sc01354.1.g00140.1.sm.mk, Zpz_sc01205.1.g00250.1.am.mk, Zpz_sc00375.1.g00150.1.sm.mkhc, Zpz_sc01220.1.g00200.1.sm.mk, Zpz_sc00031.1.g00870.1.es.mkhc, Zpz_sc00725.1.g00050.1.am.mk, Zpz_sc00220.1.g00340.1.am.mk,
Zpz_sc00952.1.g00110.1.am.mk, Zpz_sc05798.1.g00010.1.sm.mkhc, Zpz_sc01043.1.g00010.1.am.mk, Zpz_sc00073.1.g00010.1.am.mk, Zpz_sc00010.1.g00430.1.am.mkhc, Zpz_sc00002.1.g01590.1.sm.mkhc, Zpz_sc02618.1.g00080.1.am.mk, Zpz_sc03240.1.g00040.1.sm.mkhc, Zpz_sc02363.1.g00100.1.sm.mk, Zpz_sc00461.1.g00030.1.sm.mk, Zpz_sc00926.1.g00020.1.am.mk, Zpz_sc01081.1.g00140.1.am.mkhc, Zpz_sc07753.1.g00010.1.am.mk, Zpz_sc04305.1.g00020.1.sm.mk, Zpz_sc05431.1.g00020.1.am.mk, Zpz_sc00802.1.g00050.1.am.mk, Zpz_sc01272.1.g00090.1.sm.mkhc, Zpz_sc00923.1.g00120.1.sm.mkhc, Zpz_sc00205.1.g00010.1.am.mk, Zpz_sc01699.1.g00060.1.sm.mk, Zpz_sc00535.1.g00160.1.sm.mk, Zpz_sc00554.1.g00230.1.am.mk, Zpz_sc00314.1.g00460.1.sm.mk, Zpz_sc04359.1.g00030.1.am.mk, Zpz_sc00673.1.g00200.1.am.mk,
Zpz_sc01067.1.g00190.1.am.mk, Zpz_sc02709.1.g00010.1.am.mk, Zpz_sc01245.1.g00240.1.sm.mkhc, Zpz_sc03772.1.g00010.1.am.mk, Zpz_sc03658.1.g00050.1.am.mk, Zpz_sc01088.1.g00210.1.sm.mkhc, Zpz_sc00579.1.g00340.1.am.mk, Zpz_sc03060.1.g00070.1.sm.mkhc, Zpz_sc00385.1.g00300.1.am.mk, Zpz_sc00782.1.g00090.1.sm.mkhc, Zpz_sc00707.1.g00240.1.am.mk, Zpz_sc00258.1.g00500.1.sm.mkhc, Zpz_sc00393.1.g00300.1.am.mk, Zpz_sc00812.1.g00010.1.am.mk, Zpz_sc00451.1.g00020.1.sm.mk, Zpz_sc01331.1.g00160.1.sm.mkhc, Zpz_sc00274.1.g00460.1.am.mk, Zpz_sc02692.1.g00100.1.am.mkhc, Zpz_sc05602.1.g00020.1.am.mk, Zpz_sc00209.1.g00390.1.am.mk, Zpz_sc01569.1.g00010.1.am.mk, Zpz_sc01313.1.g00050.1.sm.mkhc, Zpz_sc00990.1.g00030.1.am.mk, Zpz_sc00472.1.g00270.1.sm.mk, Zpz_sc00938.1.g00160.1.sm.mkhc,
Zpz_sc00002.1.g00780.1.sm.mkhc, Zpz_sc00306.1.g00400.1.sm.mk, Zpz_sc01003.1.g00040.1.am.mk, Zpz_sc00113.1.g00590.1.am.mkhc, Zpz_sc06243.1.g00010.1.am.mk, Zpz_sc00650.1.g00330.1.am.mk, Zpz_sc01667.1.g00090.1.am.mk, Zpz_sc00153.1.g00200.1.sm.mk, Zpz_sc06444.1.g00010.1.sm.mk, Zpz_sc00354.1.g00160.1.am.mk, Zpz_sc02655.1.g00030.1.am.mkhc, Zpz_sc00002.1.g00730.1.am.mk, Zpz_sc04202.1.g00040.1.am.mk, Zpz_sc00461.1.g00160.1.sm.mkhc, Zpz_sc00235.1.g00290.1.sm.mk, Zpz_sc01132.1.g00160.1.am.mk, Zpz_sc00004.1.g00690.1.sm.mk, Zpz_sc06509.1.g00010.1.am.mk, Zpz_sc01312.1.g00110.1.am.mk, Zpz_sc00980.1.g00110.1.sm.mkhc, Zpz_sc00899.1.g00030.1.sm.mkhc, Zpz_sc00121.1.g00130.1.am.mkhc, Zpz_sc04069.1.g00060.1.am.mk, Zpz_sc00197.1.g00200.1.sm.mk, Zpz_sc00587.1.g00210.1.sm.mk,
Zpz_sc01932.1.g00120.1.sm.mk, Zpz_sc01330.1.g00050.1.am.mk, Zpz_sc00108.1.g00170.1.sm.mkhc, Zpz_sc00719.1.g00250.1.am.mk, Zpz_sc01714.1.g00090.1.sm.mk, Zpz_sc01313.1.g00100.1.am.mk, Zpz_sc00109.1.g00650.1.am.mkhc, Zpz_sc02769.1.g00080.1.sm.mk, Zpz_sc00148.1.g00360.1.sm.mk, Zpz_sc01178.1.g00150.1.sm.mkhc, Zpz_sc00911.1.g00240.1.am.mk, Zpz_sc00375.1.g00030.1.am.mk, Zpz_sc01901.1.g00110.1.sm.mkhc, Zpz_sc02243.1.g00070.1.am.mk, Zpz_sc02627.1.g00010.1.am.mk, Zpz_sc01843.1.g00060.1.am.mkhc, Zpz_sc04638.1.g00010.1.sm.mkhc, Zpz_sc00556.1.g00050.1.sm.mkhc, Zpz_sc03580.1.g00090.1.am.mk, Zpz_sc00610.1.g00300.1.sm.mk, Zpz_sc02111.1.g00030.1.sm.mk, Zpz_sc04902.1.g00010.1.am.mk, Zpz_sc00919.1.g00050.1.sm.mkhc, Zpz_sc00001.1.g01160.1.sm.mkhc, Zpz_sc01214.1.g00040.1.am.mk,
Zpz_sc00039.1.g00620.1.sm.mkhc, Zpz_sc00579.1.g00300.1.am.mk, Zpz_sc00145.1.g00370.1.sm.mkhc, Zpz_sc00550.1.g00380.1.am.mkhc, Zpz_sc02953.1.g00040.1.sm.mkhc, Zpz_sc00137.1.g00050.1.sm.mk, Zpz_sc00194.1.g00440.1.sm.mkhc, Zpz_sc00240.1.g00010.1.am.mk, Zpz_sc02307.1.g00090.1.sm.mkhc, Zpz_sc00834.1.g00120.1.sm.mk, Zpz_sc00670.1.g00240.1.sm.mkhc, Zpz_sc02970.1.g00020.1.sm.mkhc, Zpz_sc00279.1.g00220.1.sm.mkhc, Zpz_sc00966.1.g00010.1.sm.mkhc, Zpz_sc00469.1.g00030.1.am.mk, Zpz_sc01963.1.g00030.1.sm.mk, Zpz_sc00284.1.g00050.1.sm.mk, Zpz_sc00475.1.g00290.1.am.mk, Zpz_sc00017.1.g00730.1.sm.mk, Zpz_sc01966.1.g00010.1.sm.mk, Zpz_sc00651.1.g00140.1.am.mk, Zpz_sc00069.1.g00270.1.am.mk, Zpz_sc00016.1.g00150.1.sm.mk, Zpz_sc00018.1.g00450.1.sm.mk, Zpz_sc03837.1.g00050.1.am.mk,
Zpz_sc02978.1.g00080.1.am.mkhc, Zpz_sc01400.1.g00060.1.sm.mk, Zpz_sc01033.1.g00200.1.am.mk, Zpz_sc04749.1.g00030.1.sm.mkhc, Zpz_sc00007.1.g00510.1.am.mkhc, Zpz_sc01801.1.g00010.1.sm.mkhc, Zpz_sc05924.1.g00010.1.sm.mk, Zpz_sc03061.1.g00010.1.sm.mkhc, Zpz_sc01953.1.g00030.1.sm.mkhc, Zpz_sc02060.1.g00030.1.sm.mk, Zpz_sc02155.1.g00100.1.am.mk, Zpz_sc00930.1.g00010.1.am.mk, Zpz_sc00029.1.g00420.1.sm.mk, Zpz_sc00008.1.g00810.1.am.mkhc, Zpz_sc01944.1.g00030.1.sm.mkhc, Zpz_sc01547.1.g00030.1.am.mkhc, Zpz_sc02146.1.g00040.1.sm.mk, Zpz_sc00194.1.g00240.1.am.mk, Zpz_sc00741.1.g00030.1.sm.mkhc, Zpz_sc02713.1.g00020.1.am.mk, Zpz_sc01526.1.g00160.1.sm.mkhc, Zpz_sc00234.1.g00230.1.am.mk, Zpz_sc00143.1.g00160.1.sm.mk, Zpz_sc00318.1.g00210.1.sm.mkhc, Zpz_sc02257.1.g00080.1.sm.mkhc,
Zpz_sc01281.1.g00030.1.am.mk, Zpz_sc00180.1.g00510.1.sm.mkhc, Zpz_sc02425.1.g00040.1.sm.mk, Zpz_sc02221.1.g00090.1.am.mk, Zpz_sc00281.1.g00060.1.am.mk, Zpz_sc02339.1.g00110.1.sm.mkhc, Zpz_sc01932.1.g00110.1.sm.mkhc, Zpz_sc03700.1.g00030.1.am.mk, Zpz_sc02688.1.g00070.1.sm.mkhc, Zpz_sc00119.1.g00120.1.am.mk, Zpz_sc00735.1.g00240.1.am.mk, Zpz_sc00876.1.g00130.1.sm.mkhc, Zpz_sc01027.1.g00130.1.sm.mkhc, Zpz_sc00481.1.g00040.1.sm.mkhc, Zpz_sc02866.1.g00070.1.am.mk, Zpz_sc03740.1.g00040.1.am.mk, Zpz_sc00764.1.g00120.1.am.mk, Zpz_sc01701.1.g00050.1.am.mk, Zpz_sc00778.1.g00120.1.am.mk, Zpz_sc01447.1.g00020.1.am.mk, Zpz_sc00706.1.g00150.1.am.mk, Zpz_sc00095.1.g00460.1.sm.mkhc, Zpz_sc01942.1.g00130.1.sm.mk, Zpz_sc00001.1.g02630.1.sm.mk, Zpz_sc01039.1.g00070.1.sm.mkhc,
Zpz_sc00297.1.g00160.1.sm.mk, Zpz_sc00097.1.g00170.1.sm.mkhc, Zpz_sc00254.1.g00310.1.sm.mk, Zpz_sc00001.1.g02560.1.am.mkhc, Zpz_sc01546.1.g00040.1.am.mkhc, Zpz_sc03627.1.g00020.1.sm.mkhc, Zpz_sc03914.1.g00010.1.am.mk, Zpz_sc00670.1.g00030.1.sm.mk, Zpz_sc00338.1.g00140.1.sm.mkhc, Zpz_sc00472.1.g00180.1.sm.mkhc, Zpz_sc00487.1.g00030.1.am.mk, Zpz_sc03703.1.g00010.1.sm.mkhc, Zpz_sc00079.1.g00160.1.sm.mkhc, Zpz_sc06031.1.g00020.1.am.mk, Zpz_sc01276.1.g00210.1.am.mk, Zpz_sc01032.1.g00190.1.am.mk, Zpz_sc00670.1.g00130.1.sm.mkhc, Zpz_sc00267.1.g00300.1.am.mk, Zpz_sc03287.1.g00040.1.sm.mk, Zpz_sc03710.1.g00020.1.sm.mkhc, Zpz_sc00366.1.g00370.1.sm.mkhc, Zpz_sc01914.1.g00070.1.am.mkhc, Zpz_sc02442.1.g00020.1.sm.mk, Zpz_sc00135.1.g00370.1.am.mk, Zpz_sc01221.1.g00200.1.sm.mk,
Zpz_sc00955.1.g00010.1.sm.mk, Zpz_sc01509.1.g00160.1.sm.mk, Zpz_sc01559.1.g00250.1.am.mk, Zpz_sc03905.1.g00020.1.am.mk, Zpz_sc01172.1.g00190.1.am.mkhc, Zpz_sc00621.1.g00120.1.am.mk, Zpz_sc01523.1.g00030.1.am.mk, Zpz_sc00107.1.g00660.1.sm.mk, Zpz_sc02373.1.g00050.1.sm.mkhc, Zpz_sc00009.1.g00040.1.am.mk, Zpz_sc00646.1.g00150.1.sm.mkhc, Zpz_sc00048.1.g00120.1.sm.mk, Zpz_sc00253.1.g00320.1.sm.mkhc, Zpz_sc03451.1.g00040.1.am.mk, Zpz_sc00532.1.g00220.1.am.mkhc, Zpz_sc00806.1.g00040.1.am.mkhc, Zpz_sc00671.1.g00210.1.sm.mkhc, Zpz_sc01156.1.g00140.1.am.mkhc, Zpz_sc03059.1.g00060.1.am.mk, Zpz_sc00145.1.g00390.1.am.mk, Zpz_sc00175.1.g00430.1.sm.mkhc, Zpz_sc00861.1.g00230.1.am.mkhc, Zpz_sc00135.1.g00330.1.am.mkhc, Zpz_sc00001.1.g02410.1.sm.mkhc, Zpz_sc02789.1.g00050.1.sm.mk,
Zpz_sc00569.1.g00080.1.am.mk, Zpz_sc00110.1.g00590.1.am.mk, Zpz_sc04587.1.g00030.1.sm.mk, Zpz_sc00056.1.g00130.1.am.mk, Zpz_sc00279.1.g00180.1.sm.mk, Zpz_sc00403.1.g00410.1.am.mkhc, Zpz_sc00273.1.g00140.1.am.mk, Zpz_sc02371.1.g00120.1.sm.mkhc, Zpz_sc06220.1.g00010.1.am.mk, Zpz_sc01753.1.g00060.1.sm.mk, Zpz_sc00077.1.g00670.1.sm.mkhc, Zpz_sc02548.1.g00010.1.sm.mk, Zpz_sc03278.1.g00020.1.am.mk, Zpz_sc02089.1.g00080.1.sm.mkhc, Zpz_sc00116.1.g00140.1.sm.mkhc, Zpz_sc01128.1.g00240.1.am.mk, Zpz_sc00387.1.g00190.1.am.mk, Zpz_sc00804.1.g00230.1.sm.mkhc, Zpz_sc00168.1.g00630.1.am.mk, Zpz_sc00001.1.g02600.1.sm.mk, Zpz_sc00039.1.g00090.1.sm.mk, Zpz_sc02459.1.g00040.1.am.mk, Zpz_sc03197.1.g00030.1.am.mk, Zpz_sc01012.1.g00150.1.am.mk, Zpz_sc00960.1.g00120.1.sm.mk,
Zpz_sc01468.1.g00110.1.sm.mkhc, Zpz_sc02459.1.g00060.1.sm.mk, Zpz_sc01145.1.g00150.1.am.mk, Zpz_sc00056.1.g00270.1.sm.mk, Zpz_sc00739.1.g00110.1.am.mk, Zpz_sc02353.1.g00080.1.sm.mk, Zpz_sc00559.1.g00190.1.sm.mkhc, Zpz_sc04265.1.g00010.1.am.mk, Zpz_sc00966.1.g00020.1.am.mk, Zpz_sc01055.1.g00140.1.sm.mkhc, Zpz_sc00127.1.g00300.1.sm.mk, Zpz_sc00842.1.g00120.1.am.mk, Zpz_sc05031.1.g00020.1.sm.mk, Zpz_sc01711.1.g00040.1.am.mk, Zpz_sc00856.1.g00220.1.am.mk, Zpz_sc02856.1.g00020.1.sm.mk, Zpz_sc00258.1.g00230.1.sm.mkhc, Zpz_sc02606.1.g00080.1.am.mkhc, Zpz_sc00358.1.g00130.1.am.mkhc, Zpz_sc00197.1.g00160.1.sm.mkhc, Zpz_sc01261.1.g00020.1.sm.mk, Zpz_sc00294.1.g00160.1.sm.mk, Zpz_sc00695.1.g00250.1.am.mk, Zpz_sc02110.1.g00150.1.am.mk, Zpz_sc01351.1.g00030.1.am.mk,
Zpz_sc01650.1.g00060.1.am.mk, Zpz_sc01528.1.g00070.1.am.mk, Zpz_sc02094.1.g00130.1.sm.mkhc, Zpz_sc00001.1.g01400.1.am.mk, Zpz_sc00532.1.g00260.1.sm.mk, Zpz_sc00251.1.g00310.1.am.mk, Zpz_sc01269.1.g00200.1.am.mk, Zpz_sc02636.1.g00080.1.sm.mkhc, Zpz_sc00027.1.g00640.1.sm.mk, Zpz_sc02121.1.g00050.1.am.mk, Zpz_sc02109.1.g00100.1.am.mk, Zpz_sc00759.1.g00130.1.sm.mkhc, Zpz_sc04604.1.g00020.1.am.mk, Zpz_sc00418.1.g00160.1.sm.mkhc, Zpz_sc04227.1.g00020.1.am.mk, Zpz_sc03604.1.g00020.1.sm.mk, Zpz_sc02307.1.g00110.1.sm.mk, Zpz_sc02662.1.g00060.1.am.mk, Zpz_sc00029.1.g00480.1.sm.mk, Zpz_sc00960.1.g00070.1.am.mk, Zpz_sc02789.1.g00040.1.am.mk, Zpz_sc02190.1.g00130.1.sm.mkhc, Zpz_sc00237.1.g00080.1.am.mk, Zpz_sc00947.1.g00040.1.am.mk, Zpz_sc00033.1.g00480.1.am.mk,
Zpz_sc01380.1.g00050.1.sm.mk, Zpz_sc00339.1.g00110.1.sm.mkhc, Zpz_sc03546.1.g00030.1.sm.mk, Zpz_sc02115.1.g00040.1.sm.mk, Zpz_sc01247.1.g00010.1.am.mk, Zpz_sc00488.1.g00050.1.sm.mk, Zpz_sc02224.1.g00050.1.sm.mkhc, Zpz_sc01212.1.g00240.1.sm.mk, Zpz_sc00132.1.g00030.1.am.mk, Zpz_sc02506.1.g00050.1.sm.mkhc, Zpz_sc00532.1.g00320.1.am.mk, Zpz_sc00259.1.g00250.1.sm.mkhc, Zpz_sc00315.1.g00320.1.am.mk, Zpz_sc01633.1.g00180.1.sm.mkhc, Zpz_sc01998.1.g00090.1.am.mk, Zpz_sc04022.1.g00020.1.am.mkhc, Zpz_sc00003.1.g01770.1.am.mk, Zpz_sc01026.1.g00100.1.sm.mkhc, Zpz_sc01126.1.g00180.1.sm.mk, Zpz_sc00377.1.g00210.1.sm.mkhc, Zpz_sc01676.1.g00120.1.sm.mkhc, Zpz_sc02515.1.g00010.1.am.mk, Zpz_sc02680.1.g00110.1.am.mk, Zpz_sc01635.1.g00090.1.am.mkhc, Zpz_sc03813.1.g00030.1.am.mk,
Zpz_sc01204.1.g00100.1.sm.mk, Zpz_sc00033.1.g00670.1.am.mkhc, Zpz_sc03399.1.g00030.1.sm.mk, Zpz_sc03565.1.g00060.1.am.mk, Zpz_sc00360.1.g00240.1.sm.mk, Zpz_sc01618.1.g00160.1.sm.mk, Zpz_sc00002.1.g01670.1.sm.mkhc, Zpz_sc00918.1.g00130.1.sm.mk, Zpz_sc00758.1.g00120.1.am.mk, Zpz_sc01453.1.g00030.1.sm.mkhc, Zpz_sc00791.1.g00030.1.es.mkhc, Zpz_sc00228.1.g00220.1.sm.mkhc, Zpz_sc00436.1.g00180.1.sm.mkhc, Zpz_sc01723.1.g00130.1.am.mk, Zpz_sc00504.1.g00040.1.am.mk, Zpz_sc03745.1.g00040.1.am.mk, Zpz_sc00358.1.g00440.1.sm.mkhc, Zpz_sc00522.1.g00340.1.sm.mk, Zpz_sc00091.1.g00710.1.sm.mkhc, Zpz_sc03083.1.g00050.1.sm.mk, Zpz_sc00225.1.g00020.1.am.mk, Zpz_sc00359.1.g00060.1.am.mk, Zpz_sc00475.1.g00140.1.am.mk, Zpz_sc00433.1.g00190.1.sm.mkhc, Zpz_sc02515.1.g00100.1.am.mkhc,
Zpz_sc00282.1.g00020.1.sm.mk, Zpz_sc05439.1.g00020.1.am.mk, Zpz_sc03449.1.g00020.1.am.mkhc, Zpz_sc00389.1.g00310.1.am.mk, Zpz_sc09020.1.g00010.1.am.mk, Zpz_sc00962.1.g00210.1.am.mk, Zpz_sc01696.1.g00130.1.sm.mk, Zpz_sc00232.1.g00100.1.am.mk, Zpz_sc07493.1.g00020.1.am.mk, Zpz_sc00088.1.g00620.1.sm.mkhc, Zpz_sc00724.1.g00140.1.sm.mkhc, Zpz_sc00219.1.g00140.1.am.mkhc, Zpz_sc01154.1.g00020.1.sm.mkhc, Zpz_sc02780.1.g00030.1.am.mk, Zpz_sc00007.1.g01400.1.sm.mkhc, Zpz_sc00847.1.g00150.1.am.mk, Zpz_sc00003.1.g01200.1.sm.mkhc, Zpz_sc00684.1.g00140.1.am.mk, Zpz_sc01272.1.g00220.1.sm.mk, Zpz_sc00090.1.g00420.1.am.mk, Zpz_sc00064.1.g00190.1.sm.mkhc, Zpz_sc00048.1.g00220.1.am.mk, Zpz_sc02003.1.g00110.1.sm.mk, Zpz_sc03937.1.g00020.1.am.mkhc, Zpz_sc00148.1.g00110.1.sm.mk,
Zpz_sc00523.1.g00010.1.sm.mk, Zpz_sc00947.1.g00180.1.sm.mkhc, Zpz_sc00189.1.g00090.1.am.mk, Zpz_sc04671.1.g00030.1.am.mk, Zpz_sc01027.1.g00180.1.sm.mkhc, Zpz_sc01870.1.g00090.1.sm.mkhc, Zpz_sc01256.1.g00170.1.sm.mk, Zpz_sc03383.1.g00030.1.sm.mkhc, Zpz_sc04598.1.g00030.1.sm.mk, Zpz_sc00328.1.g00150.1.am.mk, Zpz_sc00586.1.g00100.1.sm.mk, Zpz_sc00829.1.g00110.1.sm.mkhc, Zpz_sc02350.1.g00030.1.am.mk, Zpz_sc00763.1.g00120.1.am.mk, Zpz_sc00086.1.g00200.1.sm.mk, Zpz_sc01355.1.g00070.1.am.mk, Zpz_sc00586.1.g00250.1.sm.mk, Zpz_sc01882.1.g00130.1.sm.mkhc, Zpz_sc00227.1.g00530.1.sm.mk, Zpz_sc00853.1.g00130.1.am.mk, Zpz_sc01137.1.g00100.1.sm.mk, Zpz_sc03672.1.g00030.1.sm.mkhc, Zpz_sc01828.1.g00100.1.sm.mk, Zpz_sc00200.1.g00070.1.sm.mkhc, Zpz_sc00001.1.g00190.1.am.mkhc,
Zpz_sc02127.1.g00110.1.sm.mkhc, Zpz_sc03685.1.g00020.1.am.mkhc, Zpz_sc00064.1.g00390.1.am.mkhc, Zpz_sc00206.1.g00430.1.sm.mk, Zpz_sc00915.1.g00100.1.am.mk, Zpz_sc00438.1.g00380.1.sm.mkhc, Zpz_sc00017.1.g00850.1.sm.mkhc, Zpz_sc05808.1.g00030.1.am.mk, Zpz_sc00734.1.g00070.1.am.mk, Zpz_sc02508.1.g00080.1.sm.mk, Zpz_sc00070.1.g00230.1.am.mkhc, Zpz_sc00970.1.g00120.1.sm.mk, Zpz_sc03796.1.g00020.1.am.mk, Zpz_sc00547.1.g00260.1.am.mk, Zpz_sc05048.1.g00020.1.am.mk, Zpz_sc00342.1.g00070.1.am.mk, Zpz_sc01249.1.g00120.1.am.mk, Zpz_sc00836.1.g00170.1.am.mk, Zpz_sc00004.1.g00910.1.sm.mk, Zpz_sc00528.1.g00080.1.am.mk, Zpz_sc05008.1.g00050.1.sm.mk, Zpz_sc00097.1.g00650.1.sm.mkhc, Zpz_sc00767.1.g00060.1.am.mk, Zpz_sc00746.1.g00160.1.am.mk, Zpz_sc00412.1.g00220.1.am.mk,
Zpz_sc00013.1.g00380.1.sm.mkhc, Zpz_sc03698.1.g00100.1.sm.mkhc, Zpz_sc01103.1.g00060.1.sm.mkhc, Zpz_sc00004.1.g00310.1.sm.mk, Zpz_sc05626.1.g00010.1.am.mk, Zpz_sc00435.1.g00390.1.sm.mkhc, Zpz_sc02563.1.g00130.1.am.mk, Zpz_sc00462.1.g00200.1.am.mk, Zpz_sc02679.1.g00040.1.am.mk, Zpz_sc00189.1.g00120.1.am.mk, Zpz_sc01698.1.g00090.1.sm.mk, Zpz_sc01700.1.g00100.1.am.mk, Zpz_sc01310.1.g00030.1.sm.mkhc, Zpz_sc01436.1.g00020.1.sm.mkhc, Zpz_sc00216.1.g00070.1.am.mkhc, Zpz_sc00104.1.g00680.1.sm.mkhc, Zpz_sc00125.1.g00050.1.am.mk, Zpz_sc01358.1.g00090.1.sm.mk, Zpz_sc00379.1.g00260.1.am.mk, Zpz_sc00014.1.g00550.1.am.mk, Zpz_sc02569.1.g00040.1.am.mk, Zpz_sc02076.1.g00010.1.am.mk, Zpz_sc00440.1.g00020.1.sm.mkhc, Zpz_sc01770.1.g00130.1.sm.mkhc, Zpz_sc03808.1.g00040.1.am.mk,
Zpz_sc02075.1.g00170.1.sm.mkhc, Zpz_sc00069.1.g00260.1.sm.mk, Zpz_sc00277.1.g00190.1.am.mk, Zpz_sc02142.1.g00030.1.sm.mkhc, Zpz_sc03273.1.g00050.1.sm.mkhc, Zpz_sc09294.1.g00010.1.am.mk, Zpz_sc00166.1.g00430.1.sm.mk, Zpz_sc00811.1.g00260.1.am.mk, Zpz_sc02182.1.g00040.1.am.mk, Zpz_sc00268.1.g00110.1.am.mk, Zpz_sc00916.1.g00240.1.sm.mkhc, Zpz_sc00253.1.g00290.1.sm.mkhc, Zpz_sc00078.1.g00140.1.am.mk, Zpz_sc04330.1.g00040.1.am.mk, Zpz_sc00818.1.g00180.1.am.mk, Zpz_sc02149.1.g00010.1.sm.mkhc, Zpz_sc10759.1.g00010.1.am.mk, Zpz_sc01901.1.g00170.1.sm.mkhc, Zpz_sc01602.1.g00160.1.am.mk, Zpz_sc02051.1.g00010.1.am.mk, Zpz_sc01375.1.g00050.1.am.mkhc, Zpz_sc02518.1.g00050.1.am.mk, Zpz_sc03844.1.g00030.1.sm.mk, Zpz_sc00145.1.g00400.1.am.mk, Zpz_sc01305.1.g00200.1.am.mk,
Zpz_sc00281.1.g00140.1.am.mk, Zpz_sc00248.1.g00090.1.sm.mk, Zpz_sc10030.1.g00010.1.am.mk, Zpz_sc01761.1.g00060.1.am.mk, Zpz_sc00344.1.g00080.1.am.mkhc, Zpz_sc04218.1.g00030.1.am.mk, Zpz_sc02271.1.g00090.1.am.mk, Zpz_sc00412.1.g00270.1.sm.mkhc, Zpz_sc01782.1.g00100.1.am.mk, Zpz_sc00888.1.g00150.1.sm.mkhc, Zpz_sc00717.1.g00300.1.sm.mk, Zpz_sc04860.1.g00030.1.sm.mk, Zpz_sc00519.1.g00010.1.sm.mk, Zpz_sc00161.1.g00220.1.sm.mkhc, Zpz_sc00078.1.g00070.1.am.mk, Zpz_sc00822.1.g00020.1.sm.mk, Zpz_sc00366.1.g00230.1.am.mk, Zpz_sc02473.1.g00010.1.sm.mkhc, Zpz_sc01592.1.g00040.1.am.mk, Zpz_sc00148.1.g00470.1.sm.mk, Zpz_sc01480.1.g00020.1.am.mk, Zpz_sc00917.1.g00080.1.am.mk, Zpz_sc00165.1.g00380.1.sm.mkhc, Zpz_sc00661.1.g00290.1.am.mk, Zpz_sc04684.1.g00010.1.am.mk,
Zpz_sc00035.1.g00500.1.sm.mkhc, Zpz_sc03528.1.g00040.1.sm.mkhc, Zpz_sc01954.1.g00010.1.am.mk, Zpz_sc00846.1.g00020.1.sm.mk, Zpz_sc00809.1.g00060.1.sm.mkhc, Zpz_sc00096.1.g00020.1.sm.mkhc, Zpz_sc00123.1.g00190.1.sm.mkhc, Zpz_sc01162.1.g00150.1.am.mkhc, Zpz_sc01534.1.g00080.1.sm.mkhc, Zpz_sc00759.1.g00030.1.sm.mk, Zpz_sc01087.1.g00090.1.am.mk, Zpz_sc02891.1.g00110.1.sm.mkhc, Zpz_sc00475.1.g00350.1.sm.mk, Zpz_sc00644.1.g00130.1.am.mkhc, Zpz_sc01591.1.g00150.1.sm.mkhc, Zpz_sc00267.1.g00380.1.am.mkhc, Zpz_sc00317.1.g00020.1.am.mk, Zpz_sc00208.1.g00280.1.sm.mkhc, Zpz_sc01330.1.g00040.1.am.mk, Zpz_sc00308.1.g00150.1.sm.mkhc, Zpz_sc00112.1.g00090.1.sm.mk, Zpz_sc00197.1.g00390.1.am.mkhc, Zpz_sc01417.1.g00020.1.sm.mkhc, Zpz_sc02839.1.g00100.1.es.mkhc, Zpz_sc04302.1.g00060.1.am.mk,
Zpz_sc00895.1.g00010.1.am.mk, Zpz_sc00476.1.g00330.1.sm.mkhc, Zpz_sc00556.1.g00140.1.sm.mk, Zpz_sc03530.1.g00080.1.sm.mkhc, Zpz_sc00790.1.g00100.1.am.mk, Zpz_sc01488.1.g00120.1.sm.mk, Zpz_sc01047.1.g00060.1.sm.mkhc, Zpz_sc00318.1.g00190.1.am.mk, Zpz_sc00850.1.g00140.1.am.mk, Zpz_sc00579.1.g00130.1.sm.mkhc, Zpz_sc01134.1.g00020.1.am.mkhc, Zpz_sc02614.1.g00020.1.sm.mk, Zpz_sc00826.1.g00010.1.sm.mk, Zpz_sc00946.1.g00180.1.sm.mkhc, Zpz_sc00424.1.g00140.1.am.mk, Zpz_sc01822.1.g00070.1.sm.mk, Zpz_sc02331.1.g00070.1.sm.mkhc, Zpz_sc00273.1.g00210.1.am.mkhc, Zpz_sc04959.1.g00020.1.am.mk, Zpz_sc00115.1.g00620.1.sm.mkhc, Zpz_sc01290.1.g00080.1.sm.mk, Zpz_sc00027.1.g00080.1.sm.mkhc, Zpz_sc04260.1.g00010.1.sm.mk, Zpz_sc02088.1.g00130.1.am.mk, Zpz_sc00115.1.g00540.1.am.mkhc,
Zpz_sc02754.1.g00020.1.sm.mkhc, Zpz_sc00016.1.g01130.1.sm.mk, Zpz_sc00260.1.g00110.1.sm.mkhc, Zpz_sc02508.1.g00130.1.am.mkhc, Zpz_sc00807.1.g00070.1.sm.mk, Zpz_sc00240.1.g00030.1.am.mk, Zpz_sc00371.1.g00050.1.sm.mkhc, Zpz_sc01970.1.g00030.1.am.mkhc, Zpz_sc06206.1.g00020.1.am.mk, Zpz_sc02893.1.g00020.1.sm.mkhc, Zpz_sc05027.1.g00040.1.sm.mk, Zpz_sc00089.1.g00150.1.am.mk, Zpz_sc02333.1.g00030.1.sm.mk, Zpz_sc00235.1.g00010.1.sm.mkhc, Zpz_sc01133.1.g00030.1.sm.mk, Zpz_sc01692.1.g00040.1.am.mkhc, Zpz_sc04278.1.g00010.1.sm.mkhc, Zpz_sc00124.1.g00440.1.sm.mk, Zpz_sc00207.1.g00060.1.sm.mkhc, Zpz_sc00217.1.g00070.1.sm.mk, Zpz_sc01379.1.g00080.1.sm.mkhc, Zpz_sc00329.1.g00070.1.sm.mk, Zpz_sc01425.1.g00120.1.am.mk, Zpz_sc01101.1.g00150.1.sm.mk, Zpz_sc02073.1.g00060.1.sm.mkhc,
Zpz_sc01458.1.g00160.1.sm.mk, Zpz_sc00661.1.g00410.1.am.mk, Zpz_sc00222.1.g00090.1.am.mk, Zpz_sc00262.1.g00080.1.am.mk, Zpz_sc01675.1.g00020.1.am.mk, Zpz_sc00517.1.g00370.1.sm.mk, Zpz_sc01683.1.g00020.1.sm.mkhc, Zpz_sc01605.1.g00150.1.am.mk, Zpz_sc00717.1.g00190.1.am.mk, Zpz_sc00857.1.g00020.1.sm.mk, Zpz_sc00005.1.g00270.1.sm.mk, Zpz_sc05428.1.g00010.1.am.mk, Zpz_sc00251.1.g00250.1.am.mkhc, Zpz_sc00097.1.g00070.1.am.mk, Zpz_sc01056.1.g00190.1.sm.mk, Zpz_sc00865.1.g00220.1.am.mk, Zpz_sc00238.1.g00080.1.sm.mk, Zpz_sc00092.1.g00260.1.sm.mkhc, Zpz_sc02021.1.g00070.1.sm.mkhc, Zpz_sc02765.1.g00060.1.sm.mkhc, Zpz_sc01539.1.g00030.1.sm.mk, Zpz_sc01759.1.g00080.1.am.mk, Zpz_sc06594.1.g00030.1.am.mk, Zpz_sc01536.1.g00190.1.sm.mkhc, Zpz_sc02440.1.g00130.1.sm.mkhc,
Zpz_sc01192.1.g00200.1.sm.mkhc, Zpz_sc00155.1.g00550.1.sm.mk, Zpz_sc01038.1.g00130.1.sm.mkhc, Zpz_sc01507.1.g00040.1.sm.mkhc, Zpz_sc00211.1.g00090.1.am.mk, Zpz_sc02052.1.g00110.1.am.mk, Zpz_sc00966.1.g00130.1.am.mkhc, Zpz_sc01556.1.g00020.1.am.mk, Zpz_sc00533.1.g00150.1.sm.mk, Zpz_sc00521.1.g00380.1.sm.mkhc, Zpz_sc00081.1.g00200.1.am.mk, Zpz_sc01584.1.g00050.1.am.mk, Zpz_sc03610.1.g00080.1.sm.mk, Zpz_sc02950.1.g00030.1.am.mk, Zpz_sc00332.1.g00080.1.am.mk, Zpz_sc02372.1.g00020.1.am.mk, Zpz_sc01458.1.g00170.1.sm.mk, Zpz_sc01002.1.g00040.1.am.mk, Zpz_sc06195.1.g00020.1.sm.mkhc, Zpz_sc06679.1.g00010.1.am.mk, Zpz_sc00217.1.g00300.1.sm.mk, Zpz_sc02084.1.g00120.1.am.mk, Zpz_sc01023.1.g00050.1.sm.mkhc, Zpz_sc01794.1.g00090.1.sm.mk, Zpz_sc00371.1.g00410.1.sm.mkhc,
Zpz_sc00002.1.g00830.1.sm.mkhc, Zpz_sc03357.1.g00010.1.am.mk, Zpz_sc02391.1.g00100.1.sm.mkhc, Zpz_sc00928.1.g00100.1.am.mkhc, Zpz_sc02181.1.g00100.1.sm.mkhc, Zpz_sc02054.1.g00050.1.sm.mk, Zpz_sc00187.1.g00350.1.sm.mk, Zpz_sc03199.1.g00070.1.am.mk, Zpz_sc01947.1.g00090.1.am.mkhc, Zpz_sc00841.1.g00220.1.sm.mk, Zpz_sc02271.1.g00040.1.am.mk, Zpz_sc00532.1.g00130.1.am.mk, Zpz_sc01752.1.g00150.1.am.mk, Zpz_sc01914.1.g00140.1.am.mk, Zpz_sc00042.1.g00200.1.sm.mk, Zpz_sc01140.1.g00050.1.am.mk, Zpz_sc01990.1.g00020.1.am.mk, Zpz_sc00077.1.g00730.1.am.mkhc, Zpz_sc01324.1.g00010.1.am.mk, Zpz_sc01941.1.g00050.1.am.mk, Zpz_sc00121.1.g00340.1.sm.mk, Zpz_sc01577.1.g00080.1.am.mk, Zpz_sc00003.1.g01180.1.am.mk, Zpz_sc00591.1.g00080.1.am.mk, Zpz_sc04066.1.g00030.1.am.mk,
Zpz_sc00435.1.g00400.1.sm.mkhc, Zpz_sc00103.1.g00660.1.am.mk, Zpz_sc02448.1.g00100.1.sm.mk, Zpz_sc01721.1.g00150.1.am.mk, Zpz_sc00753.1.g00070.1.am.mk, Zpz_sc01627.1.g00190.1.am.mk, Zpz_sc00596.1.g00180.1.sm.mkhc, Zpz_sc01339.1.g00190.1.am.mk, Zpz_sc00086.1.g00440.1.sm.mkhc, Zpz_sc00283.1.g00130.1.am.mk, Zpz_sc00416.1.g00120.1.am.mk, Zpz_sc01043.1.g00110.1.am.mkhc, Zpz_sc00898.1.g00010.1.sm.mkhc, Zpz_sc00546.1.g00210.1.sm.mk, Zpz_sc04681.1.g00030.1.am.mk, Zpz_sc02106.1.g00080.1.sm.mkhc, Zpz_sc00141.1.g00080.1.sm.mkhc, Zpz_sc01572.1.g00030.1.am.mk, Zpz_sc00069.1.g00560.1.sm.mk, Zpz_sc05156.1.g00010.1.sm.mk, Zpz_sc00812.1.g00110.1.sm.mk, Zpz_sc02073.1.g00080.1.sm.mkhc, Zpz_sc00783.1.g00090.1.am.mk, Zpz_sc00557.1.g00080.1.sm.mkhc, Zpz_sc03724.1.g00020.1.am.mk,
Zpz_sc00777.1.g00040.1.sm.mkhc, Zpz_sc00006.1.g00440.1.am.mk, Zpz_sc00223.1.g00450.1.am.mk, Zpz_sc01067.1.g00280.1.am.mk, Zpz_sc02682.1.g00010.1.sm.mk, Zpz_sc00154.1.g00250.1.sm.mk, Zpz_sc01676.1.g00010.1.sm.mkhc, Zpz_sc00209.1.g00550.1.sm.mkhc, Zpz_sc01153.1.g00080.1.sm.mk, Zpz_sc02080.1.g00080.1.sm.mk, Zpz_sc00746.1.g00070.1.sm.mkhc, Zpz_sc00459.1.g00040.1.sm.mkhc, Zpz_sc03471.1.g00080.1.am.mk, Zpz_sc00016.1.g00120.1.sm.mk, Zpz_sc01287.1.g00020.1.am.mk, Zpz_sc00701.1.g00010.1.am.mk, Zpz_sc01720.1.g00080.1.sm.mk, Zpz_sc00315.1.g00460.1.sm.mkhc, Zpz_sc00289.1.g00050.1.sm.mk, Zpz_sc03168.1.g00020.1.am.mk, Zpz_sc00097.1.g00150.1.sm.mkhc, Zpz_sc00007.1.g01470.1.am.mk, Zpz_sc00084.1.g00600.1.sm.mk, Zpz_sc00287.1.g00200.1.sm.mkhc, Zpz_sc00998.1.g00100.1.sm.mk,
Zpz_sc00547.1.g00020.1.am.mk, Zpz_sc00656.1.g00050.1.sm.mk, Zpz_sc01493.1.g00030.1.sm.mk, Zpz_sc02457.1.g00080.1.am.mk, Zpz_sc05299.1.g00060.1.am.mk, Zpz_sc01790.1.g00080.1.am.mk, Zpz_sc00237.1.g00330.1.sm.mkhc, Zpz_sc00047.1.g00140.1.am.mkhc, Zpz_sc01382.1.g00100.1.sm.mk, Zpz_sc03779.1.g00020.1.am.mk, Zpz_sc01499.1.g00100.1.am.mk, Zpz_sc00890.1.g00040.1.sm.mk, Zpz_sc02958.1.g00020.1.sm.mk, Zpz_sc00394.1.g00120.1.sm.mk, Zpz_sc01141.1.g00070.1.sm.mkhc, Zpz_sc00361.1.g00430.1.sm.mkhc, Zpz_sc02331.1.g00030.1.am.mk, Zpz_sc01716.1.g00210.1.am.mk, Zpz_sc02567.1.g00010.1.am.mk, Zpz_sc02770.1.g00020.1.am.mk, Zpz_sc03066.1.g00010.1.am.mk, Zpz_sc00322.1.g00060.1.sm.mk, Zpz_sc00362.1.g00210.1.sm.mkhc, Zpz_sc01789.1.g00070.1.sm.mkhc, Zpz_sc02027.1.g00060.1.am.mk,
Zpz_sc00511.1.g00310.1.am.mk, Zpz_sc01071.1.g00120.1.sm.mkhc, Zpz_sc01254.1.g00120.1.sm.mk, Zpz_sc00375.1.g00170.1.sm.mkhc, Zpz_sc00257.1.g00440.1.sm.mk, Zpz_sc02744.1.g00060.1.am.mk, Zpz_sc01469.1.g00050.1.sm.mkhc, Zpz_sc00398.1.g00120.1.sm.mk, Zpz_sc00001.1.g00360.1.am.mk, Zpz_sc00189.1.g00260.1.sm.mkhc, Zpz_sc01222.1.g00040.1.sm.mkhc, Zpz_sc01121.1.g00090.1.sm.mk, Zpz_sc01731.1.g00030.1.am.mk, Zpz_sc01127.1.g00040.1.sm.mkhc, Zpz_sc01862.1.g00170.1.am.mkhc, Zpz_sc09875.1.g00010.1.am.mk, Zpz_sc01480.1.g00080.1.sm.mk, Zpz_sc00663.1.g00170.1.am.mk, Zpz_sc02498.1.g00030.1.sm.mkhc, Zpz_sc00460.1.g00040.1.am.mk, Zpz_sc01067.1.g00270.1.am.mk, Zpz_sc00373.1.g00280.1.sm.mk, Zpz_sc00201.1.g00070.1.sm.mk, Zpz_sc05590.1.g00020.1.sm.mk, Zpz_sc00017.1.g01330.1.am.mk
